Organism: Kluyvera georgiana ATCC 51603. Proteins placed by automatic annotation (unreviewed entries).

Sub-pathway: (R)-lactate from methylglyoxal
Step 1 of 2: lactoylglutathione lyase (EC 4.4.1.5). Genes: M989_02488 (A0A1B7JX75)
  (R)-S-lactoylglutathione = methylglyoxal + glutathione [RHEA:19069]
Step 2 of 2: hydroxyacylglutathione hydrolase (EC 3.1.2.6). Genes: gloB (M989_03627, A0A1B7JLQ6)
  an S-(2-hydroxyacyl)glutathione + H2O = a 2-hydroxy carboxylate + glutathione + H(+) [RHEA:21864]

Pathway: methylglyoxal degradation (secondary metabolite metabolism) in Kluyvera georgiana ATCC 51603.
